A KEGG organism pathway
Organism: Zerene cesonia (dogface butterfly) (Eukaryotes > Animals > Insects > Lepidoptera)
Genes are placed on KEGG's reference pathway by orthology. The organism may not use every step.

Reaction sequence 1 (genes listed for only part of it):
Step 1: L-Leucine <=> 4-Methyl-2-oxopentanoate. L-Leucine + 2-Oxoglutarate <=> 4-Methyl-2-oxopentanoate + L-Glutamate (R01090, EC 2.6.1.42). Catalysed by branched-chain amino acid aminotransferase: Bcat (119833523).
Step 2: 4-Methyl-2-oxopentanoate + Enzyme N6-(lipoyl)lysine => [Dihydrolipoyllysine-residue (2-methylpropanoyl)transferase] S-(3-methylbutanoyl)dihydrolipoyllysine. 4-Methyl-2-oxopentanoate + Thiamin diphosphate <=> 3-Methyl-1-hydroxybutyl-ThPP + CO2 (R07601, EC 1.2.4.4). Catalysed by 2-oxoisovalerate dehydrogenase E1 component subunit alpha: BckdhA (119833838); 2-oxoisovalerate dehydrogenase E1 component subunit beta: BckdhB (119838397). Then: 3-Methyl-1-hydroxybutyl-ThPP + Enzyme N6-(lipoyl)lysine <=> [Dihydrolipoyllysine-residue (2-methylpropanoyl)transferase] S-(3-methylbutanoyl)dihydrolipoyllysine + Thiamin diphosphate (R07602, EC 1.2.4.4). Catalysed by 2-oxoisovalerate dehydrogenase E1 component subunit alpha: BckdhA; 2-oxoisovalerate dehydrogenase E1 component subunit beta: BckdhB.
Step 3: [Dihydrolipoyllysine-residue (2-methylpropanoyl)transferase] S-(3-methylbutanoyl)dihydrolipoyllysine => 3-Methylbutanoyl-CoA + Enzyme N6-(dihydrolipoyl)lysine. 3-Methylbutanoyl-CoA + Enzyme N6-(dihydrolipoyl)lysine <=> CoA + [Dihydrolipoyllysine-residue (2-methylpropanoyl)transferase] S-(3-methylbutanoyl)dihydrolipoyllysine (R04097, EC 2.3.1.168). Catalysed by 2-oxoisovalerate dehydrogenase E2 component (dihydrolipoyl transacylase): Dbct (119831522).
Step 4: Enzyme N6-(dihydrolipoyl)lysine => Enzyme N6-(lipoyl)lysine. Reaction R07618. No gene is listed for this step.
Step 5: From the product of step 3: 3-Methylbutanoyl-CoA => 3-Methylcrotonyl-CoA. 3-Methylbutanoyl-CoA + FAD <=> 3-Methylcrotonyl-CoA + FADH2 (R04095, EC 1.3.8.4, 1.3.8.7). Catalysed by acyl-CoA dehydrogenase: Mcad (119835431); isovaleryl-CoA dehydrogenase: Ivd (119831436).
Step 6: 3-Methylcrotonyl-CoA => 3-Methylglutaconyl-CoA. ATP + 3-Methylcrotonyl-CoA + HCO3- <=> ADP + Orthophosphate + 3-Methylglutaconyl-CoA (R04138, EC 6.4.1.4). Catalysed by 3-methylcrotonyl-CoA carboxylase alpha subunit: Mccc1 (119830405); 3-methylcrotonyl-CoA carboxylase beta subunit: Mccc2 (119831740).
Step 7: 3-Methylglutaconyl-CoA <=> (S)-3-Hydroxy-3-methylglutaryl-CoA. (S)-3-Hydroxy-3-methylglutaryl-CoA <=> 3-Methylglutaconyl-CoA + H2O (R02085, EC 4.2.1.18). Catalysed by methylglutaconyl-CoA hydratase: 119832300.
Step 8: (S)-3-Hydroxy-3-methylglutaryl-CoA => Acetoacetate. (S)-3-Hydroxy-3-methylglutaryl-CoA <=> Acetyl-CoA + Acetoacetate (R01360, EC 4.1.3.4). Catalysed by hydroxymethylglutaryl-CoA lyase: Hmgc (119829784).

Further reactions:
  3-Methyl-2-oxobutanoic acid + Thiamin diphosphate => 2-Methyl-1-hydroxypropyl-ThPP. 3-Methyl-2-oxobutanoic acid + Thiamin diphosphate <=> 2-Methyl-1-hydroxypropyl-ThPP + CO2 (R07599, EC 1.2.4.4). Catalysed by 2-oxoisovalerate dehydrogenase E1 component subunit alpha: BckdhA; 2-oxoisovalerate dehydrogenase E1 component subunit beta: BckdhB.
  2-Methyl-1-hydroxypropyl-ThPP + Enzyme N6-(lipoyl)lysine <=> [Dihydrolipoyllysine-residue (2-methylpropanoyl)transferase] S-(2-methylpropanoyl)dihydrolipoyllysine + Thiamin diphosphate (R07600, EC 1.2.4.4). Catalysed by 2-oxoisovalerate dehydrogenase E1 component subunit alpha: BckdhA; 2-oxoisovalerate dehydrogenase E1 component subunit beta: BckdhB.
  (S)-3-Methyl-2-oxopentanoic acid + Thiamin diphosphate => 2-Methyl-1-hydroxybutyl-ThPP. (S)-3-Methyl-2-oxopentanoic acid + Thiamin diphosphate <=> 2-Methyl-1-hydroxybutyl-ThPP + CO2 (R07603, EC 1.2.4.4). Catalysed by 2-oxoisovalerate dehydrogenase E1 component subunit alpha: BckdhA; 2-oxoisovalerate dehydrogenase E1 component subunit beta: BckdhB.
  Enzyme N6-(lipoyl)lysine + 2-Methyl-1-hydroxybutyl-ThPP => [Dihydrolipoyllysine-residue (2-methylpropanoyl)transferase] S-(2-methylbutanoyl)dihydrolipoyllysine + Thiamin diphosphate. 2-Methyl-1-hydroxybutyl-ThPP + Enzyme N6-(lipoyl)lysine <=> [Dihydrolipoyllysine-residue (2-methylpropanoyl)transferase] S-(2-methylbutanoyl)dihydrolipoyllysine + Thiamin diphosphate (R07604, EC 1.2.4.4). Catalysed by 2-oxoisovalerate dehydrogenase E1 component subunit alpha: BckdhA; 2-oxoisovalerate dehydrogenase E1 component subunit beta: BckdhB.
  [Dihydrolipoyllysine-residue (2-methylpropanoyl)transferase] S-(2-methylbutanoyl)dihydrolipoyllysine => (S)-2-Methylbutanoyl-CoA + Enzyme N6-(dihydrolipoyl)lysine. (S)-2-Methylbutanoyl-CoA + Enzyme N6-(dihydrolipoyl)lysine <=> CoA + [Dihydrolipoyllysine-residue (2-methylpropanoyl)transferase] S-(2-methylbutanoyl)dihydrolipoyllysine (R03174, EC 2.3.1.168). Catalysed by 2-oxoisovalerate dehydrogenase E2 component (dihydrolipoyl transacylase): Dbct.
  (S)-2-Methylbutanoyl-CoA => 2-Methylbut-2-enoyl-CoA. (S)-2-Methylbutanoyl-CoA + Acceptor <=> 2-Methylbut-2-enoyl-CoA + Reduced acceptor (R03172, EC 1.3.8.1, 1.3.8.5, 1.3.8.7). Catalysed by butyryl-CoA dehydrogenase: Arc42 (119833277); acyl-CoA dehydrogenase: Mcad; short-chain 2-methylacyl-CoA dehydrogenase: Acade (119833809).
  2-Methylbut-2-enoyl-CoA => (2S,3S)-3-Hydroxy-2-methylbutanoyl-CoA. (2S,3S)-3-Hydroxy-2-methylbutanoyl-CoA <=> 2-Methylbut-2-enoyl-CoA + H2O (R04204, EC 4.2.1.17). Catalysed by enoyl-CoA hydratase: 119832263, 119832323; enoyl-CoA hydratase / long-chain 3-hydroxyacyl-CoA dehydrogenase: Mtpalpha (119839977).
  (2S,3S)-3-Hydroxy-2-methylbutanoyl-CoA <=> 2-Methylacetoacetyl-CoA. (2S,3S)-3-Hydroxy-2-methylbutanoyl-CoA + NAD+ <=> 2-Methylacetoacetyl-CoA + NADH + H+ (R04203, EC 1.1.1.178, 1.1.1.35). Catalysed by 3-hydroxyacyl-CoA dehydrogenase: 3HCD (119840115), 119840116; 3-hydroxyacyl-CoA dehydrogenase / 3-hydroxy-2-methylbutyryl-CoA dehydrogenase: 119828938, 119835635.
  2-Methylacetoacetyl-CoA => Propanoyl-CoA + Acetyl-CoA. Propanoyl-CoA + Acetyl-CoA <=> CoA + 2-Methylacetoacetyl-CoA (R00927, EC 2.3.1.16). Catalysed by acetyl-CoA acyltransferase 2: 119831596, yip2 (119831597), 119831950; acetyl-CoA acyltransferase: Mtpbeta (119836917).
  Acetyl-CoA <=> Acetoacetyl-CoA. 2 Acetyl-CoA <=> CoA + Acetoacetyl-CoA (R00238, EC 2.3.1.16, 2.3.1.9). Catalysed by acetyl-CoA C-acetyltransferase: Acat1 (119834128), 119836151; acetyl-CoA acyltransferase 2: 119831596, yip2, 119831950; acetyl-CoA acyltransferase: Mtpbeta.
  Acetyl-CoA + Acetoacetyl-CoA => (S)-3-Hydroxy-3-methylglutaryl-CoA. (S)-3-Hydroxy-3-methylglutaryl-CoA + CoA <=> Acetyl-CoA + H2O + Acetoacetyl-CoA (R01978, EC 2.3.3.10). Catalysed by hydroxymethylglutaryl-CoA synthase: Hmg-s (119831709).
  [Dihydrolipoyllysine-residue (2-methylpropanoyl)transferase] S-(2-methylpropanoyl)dihydrolipoyllysine => 2-Methylpropanoyl-CoA + Enzyme N6-(dihydrolipoyl)lysine. 2-Methylpropanoyl-CoA + Enzyme N6-(dihydrolipoyl)lysine <=> CoA + [Dihydrolipoyllysine-residue (2-methylpropanoyl)transferase] S-(2-methylpropanoyl)dihydrolipoyllysine (R02662, EC 2.3.1.168). Catalysed by 2-oxoisovalerate dehydrogenase E2 component (dihydrolipoyl transacylase): Dbct.
  2-Methylpropanoyl-CoA => 2-Methylprop-2-enoyl-CoA. 2-Methylpropanoyl-CoA + Acceptor <=> 2-Methylprop-2-enoyl-CoA + Reduced acceptor (R02661, EC 1.3.8.1, 1.3.8.5, 1.3.8.7). Catalysed by butyryl-CoA dehydrogenase: Arc42; acyl-CoA dehydrogenase: Mcad; short-chain 2-methylacyl-CoA dehydrogenase: Acade.
  2-Methylprop-2-enoyl-CoA => (S)-3-Hydroxyisobutyryl-CoA. 2-Methylprop-2-enoyl-CoA + H2O <=> (S)-3-Hydroxyisobutyryl-CoA (R04224, EC 4.2.1.17). Catalysed by enoyl-CoA hydratase: 119832263, 119832323; enoyl-CoA hydratase / long-chain 3-hydroxyacyl-CoA dehydrogenase: Mtpalpha.
  (S)-3-Hydroxyisobutyryl-CoA => (S)-3-Hydroxyisobutyrate. (S)-3-Hydroxyisobutyryl-CoA + H2O <=> CoA + (S)-3-Hydroxyisobutyrate (R05064, EC 3.1.2.4). Catalysed by 3-hydroxyisobutyryl-CoA hydrolase: Hibch (119840476).
  (S)-3-Hydroxyisobutyrate <=> (S)-Methylmalonate semialdehyde. (S)-3-Hydroxyisobutyrate + NAD+ <=> (S)-Methylmalonate semialdehyde + NADH + H+ (R05066, EC 1.1.1.31). Catalysed by 3-hydroxyisobutyrate/3-hydroxypropionate dehydrogenase: hibadh (119832613).
  (S)-Methylmalonate semialdehyde => Methylmalonate. (S)-Methylmalonate semialdehyde + NAD+ + H2O <=> Methylmalonate + NADH + H+ (R03869, EC 1.2.1.3). Catalysed by aldehyde dehydrogenase (NAD+): 119834169, 119834170, Aldh (119839577), 119840416, 119840434, 119840571; aldehyde dehydrogenase family 7 member A1: Aldh7A1 (119835078).
  Methylmalonate => (R)-Methylmalonyl-CoA. Methylmalonate + CoA + ATP <=> (R)-Methylmalonyl-CoA + AMP + Diphosphate (R03383, EC 6.2.1.-). Catalysed by malonyl-CoA/methylmalonyl-CoA synthetase: Acsf3 (119837090).
  3-Methylcrotonyl-CoA <=> 3-Hydroxyisovaleryl-CoA. 3-Hydroxyisovaleryl-CoA <=> 3-Methylcrotonyl-CoA + H2O (R04137, EC 4.2.1.17). Catalysed by enoyl-CoA hydratase: 119832263, 119832323; enoyl-CoA hydratase / long-chain 3-hydroxyacyl-CoA dehydrogenase: Mtpalpha.
  Acetoacetate <=> Acetoacetyl-CoA. Succinyl-CoA + Acetoacetate <=> Succinate + Acetoacetyl-CoA (R00410, EC 2.8.3.5). Catalysed by 3-oxoacid CoA-transferase: SCOT (119831281).
  L-Valine <=> 3-Methyl-2-oxobutanoic acid. L-Valine + 2-Oxoglutarate <=> 3-Methyl-2-oxobutanoic acid + L-Glutamate (R01214, EC 2.6.1.42). Catalysed by branched-chain amino acid aminotransferase: Bcat.
  (R)-3-Amino-2-methylpropanoate <=> 2-Methyl-3-oxopropanoate. (R)-3-Amino-2-methylpropanoate + Pyruvate <=> 2-Methyl-3-oxopropanoate + L-Alanine (R02050, EC 2.6.1.40). Catalysed by alanine-glyoxylate transaminase / (R)-3-amino-2-methylpropionate-pyruvate transaminase: 119840696.
  2-Methyl-3-oxopropanoate => Propanoyl-CoA. 2-Methyl-3-oxopropanoate + CoA + NAD+ <=> Propanoyl-CoA + CO2 + NADH + H+ (R00922, EC 1.2.1.27). Catalysed by malonate-semialdehyde dehydrogenase (acetylating) / methylmalonate-semialdehyde dehydrogenase: 119832934.
  L-Isoleucine <=> (S)-3-Methyl-2-oxopentanoic acid. L-Isoleucine + 2-Oxoglutarate <=> (S)-3-Methyl-2-oxopentanoic acid + L-Glutamate (R02199, EC 2.6.1.42). Catalysed by branched-chain amino acid aminotransferase: Bcat.
  L-3-Aminoisobutanoate <=> (S)-Methylmalonate semialdehyde. L-3-Aminoisobutanoate + 2-Oxoglutarate <=> (S)-Methylmalonate semialdehyde + L-Glutamate (R04188, EC 2.6.1.22). Catalysed by 4-aminobutyrate aminotransferase / (S)-3-amino-2-methylpropionate transaminase: Gabat (119834790).

The pathway described above: Valine, leucine and isoleucine degradation - Zerene cesonia (dogface butterfly)
KEGG pathway zce00280
Class: Metabolism > Amino acid metabolism
